KDO(2)-lipid A biosynthesis in Duganella guangzhouensis

Class: Glycolipid biosynthesis. Proteins placed by automatic annotation (unreviewed entries).

Other members. Genes: acpP (GJ699_24900, A0A6I2L4K0)
